Pathway: Novobiocin biosynthesis - Conchiformibius steedae
KEGG pathway cste00401
Organism: Conchiformibius steedae (Prokaryotes > Bacteria > Betaproteobacteria > Conchiformibius)
The steps and any description are KEGG's general ones. This genome's genes are matched to them by orthology.
Only part of this genome's gene assignments is listed here.
Class: Metabolism > Biosynthesis of other secondary metabolites

[Reactions]
L-Tyrosine <=> 3-(4-Hydroxyphenyl)pyruvate. L-Tyrosine + 2-Oxoglutarate <=> 3-(4-Hydroxyphenyl)pyruvate + L-Glutamate (R00734, EC 2.6.1.1, 2.6.1.9). Catalysed by aspartate aminotransferase: H3L98_08230; histidinol-phosphate aminotransferase: H3L98_05240.
Prephenate => 3-(4-Hydroxyphenyl)pyruvate. Prephenate + NAD+ <=> 3-(4-Hydroxyphenyl)pyruvate + CO2 + NADH + H+ (R01728, EC 1.3.1.12). Catalysed by prephenate dehydrogenase: H3L98_09385.
